A KEGG organism pathway
Organism: Meleagris gallopavo (turkey) (Eukaryotes > Animals > Birds > Galliformes)
Projected from a reference pathway through KEGG orthologs, so not all of it need apply to this organism.

Interactions and regulation (reference wiring, genes placed by orthology):
- Key: -> activation, -| inhibition, => induced expression, =| repressed expression, --- binding, -+- dissociation, ..> indirect effect, -/- lost interaction, ... state change.
- 1-Acyl-sn-glycerol 3-phosphate -> LPAR1 group (LPAR1, LPAR2, LPAR4, LPAR5, 109363681 [LPAR1])
- LPAR1 group -> GNA12/GNA13
- GNA12/GNA13 -> ARHGEF12
- ARHGEF12 -> RHOA
- RHOA -> ROCK1/ROCK2; DIAPH2
- RHOA -| RAC1/RAC2/RAC3
- RAC1/RAC2/RAC3 -> IQGAP1/IQGAP2; BAIAP2; PAK2 group (PAK2, PAK3, PAK4, PAK5, PAK6)
- RAC1/RAC2/RAC3 -| the complex of ABI2 + NCKAP1L/NCKAP1 + CYFIP2/CYFIP1
- PAK2 group phosphorylates ARHGEF6/ARHGEF7 and LIMK1/LIMK2
- PAK2 group -| MYLK4 group (MYLK4, MYLK2, MYLK, MYLK3, 100538449 [MYLK], 104914090 [MYLK]) (phosphorylation)
- ARHGEF6/ARHGEF7 -| ARHGEF12
- ARHGEF6/ARHGEF7 -> RAC1/RAC2/RAC3
- MYLK4 group phosphorylates MYL2 group (MYL2, MYL9, MYL10, LOC100548741, LOC100548894)
- LIMK1/LIMK2 -| CFL2 (phosphorylation)
- the complex of ABI2 + NCKAP1L/NCKAP1 + CYFIP2/CYFIP1 -| WASF1
- WASF1 -> ACTR2 group (ACTR2, ACTR3B, ACTR3, ARPC1B, ARPC1A, ARPC2, ARPC3, ARPC5, ARPC5L)
- BAIAP2 -> WASF2
- WASF2 -> ACTR2 group
- ROCK1/ROCK2 -> MYL2 group
- ROCK1/ROCK2 phosphorylates SLC9A1, PIP5K1B group (PIP5K1B, PIP5K1C, PIP5K1A, PIP4K2B, PIP4K2A, PIKFYVE) and LIMK1/LIMK2
- ROCK1/ROCK2 -| PPP1CB group (PPP1CB, PPP1CC, PPP1CA, PPP1R12A, PPP1R12B) (phosphorylation)
- PIP5K1B group is linked to VCL and ACTN1 via 1-Phosphatidyl-D-myo-inositol 4,5-bisphosphate/1-Phosphatidyl-1D-myo-inositol 3,4-bisphosphate
- SLC9A1 -> EZR/RDX/MSN
- PPP1CB group -| MYL2 group (dephosphorylation)
- DIAPH2 -> PFN3/PFN4/PFN2
- CXCL12 -> CXCR4
- CXCR4 -> GNA12/GNA13
- F2 -> F2R
- F2R -> GNA12/GNA13
- INS -> INSRR group (INSRR, EGFR, FGFR1, FGFR2, FGFR3, FGFR4, PDGFRA, PDGFRB)
- INSRR group -> SOS1/SOS2
- SOS1/SOS2 -> HRAS group (HRAS, KRAS, NRAS, RRAS2, MRAS)
- HRAS group -> BRAF/RAF1; PIK3CD group (PIK3CD, PIK3CA, PIK3R3, PIK3R2, PIK3R1); ARHGEF6
- BRAF/RAF1 phosphorylates MAP2K1/MAP2K2
- MAP2K1/MAP2K2 phosphorylates MAPK1
- MAPK1 -| ROCK1/ROCK2 (phosphorylation)
- ARHGEF6 -> RAC1/RAC2/RAC3
- EGF group (EGF, FGF1, FGF2, FGF18, FGF6, FGF3, FGF16, FGF7, FGF20, FGF22, FGF5, FGF8, FGF4, FGF23, PDGFA, PDGFB, PDGFC, PDGFD, 100551381 [FGF1]) -> INSRR group
- FN1 -> ITGA2B group (ITGA2B, ITGA4, ITGA6, ITGA7, ITGA8, ITGA9, ITGA11, ITGAV, ITGB1, ITGB2, ITGB3, ITGB4, ITGB5, ITGB6, ITGB8, 104914876 [ITGA1])
- ITGA2B group -> SRC; the complex of CRK/CRKL + BCAR1/CFDP1
- SRC phosphorylates ARHGAP35
- ARHGAP35 -| RHOA
- the complex of CRK/CRKL + BCAR1/CFDP1 -> DOCK1
- DOCK1 -> RAC1/RAC2/RAC3
- Acetylcholine -> BDKRB1 group (BDKRB1, BDKRB2, CHRM2, CHRM3, CHRM4, CHRM5)
- BDKRB1 group -> GNG12
- GNG12 -> FGD3; PAK2 group
- FGD3 -> CDC42
- CDC42 -> PAK2 group; IQGAP1/IQGAP2; DIAPH3; WASL
- DIAPH3 -> BAIAP2
- BAIAP2 -> ENAH
- WASL -> ACTR2 group
- KNG1 -> BDKRB1 group
- C5 group (C5, C6, C7, C8A, C8B, C8G) -> AKT3/AKT1
- AKT3/AKT1 -> RGCC (phosphorylation)
- RGCC -> RHOA
- VAV2 group (VAV2, VAV3, VAV1, TIAM1) is linked to PIK3CD group via Phosphatidylinositol-3,4,5-trisphosphate
- VAV2 group -> RAC1/RAC2/RAC3
- APC2/104915165 [APC] -> ARHGEF4 group (ARHGEF4, SPATA13, 104909282 [ARHGEF4_29], 104917573 [ARHGEF4_29])
- ARHGEF4 group -> RAC1/RAC2/RAC3
- ACTB/ACTG1/100542800 [ACTB_G1] --- ACTR2 group
- ACTB/ACTG1/100542800 [ACTB_G1] --- CFL2; PFN3/PFN4/PFN2; LOC100539160
- SSH2/SSH1/SSH3 dephosphorylates CFL2
- MYH9/MYH11/MYH10 --- ACTB/ACTG1/100542800 [ACTB_G1]; MYL2 group
- VCL is linked to PIP5K1B group via 1-Phosphatidyl-D-myo-inositol 4,5-bisphosphate/1-Phosphatidyl-1D-myo-inositol 3,4-bisphosphate
- PIP5K1B group -| GSN/SCIN

Genes:
- LPAR1 (100541536): lysophosphatidic acid receptor 1 [K04289]
- 109363681: lysophosphatidic acid receptor 1-B-like [K04289]
- LPAR2 (100550166): lysophosphatidic acid receptor 2 [K04291]
- LPAR4 (100539306): lysophosphatidic acid receptor 4 [K04275]
- LPAR5 (100547557): lysophosphatidic acid receptor 5 [K08390]
- CXCL12 (100549677): stromal cell-derived factor 1 [K10031]
- CXCR4 (100541154): C-X-C chemokine receptor type 4 [K04189]
- F2 (100549057): prothrombin [K01313; EC 3.4.21.5]
- F2R (100543186): proteinase-activated receptor 1 [K03914]
- INS (100540225): insulin [K04526]
- EGF (100543460): pro-epidermal growth factor isoform X1 [K04357]
- FGF1 (104913334): fibroblast growth factor 1-like [K18496]
- 100551381: fibroblast growth factor 1-like [K18496]
- FGF2 (100550388): fibroblast growth factor 2 [K18497]
- FGF18 (100539058): fibroblast growth factor 18 [K04358]
- FGF6 (100548838): fibroblast growth factor 6 [K04358]
- FGF3 (100540381): fibroblast growth factor 3 [K04358]
- FGF16 (100550193): fibroblast growth factor 16 [K04358]
- FGF7 (100550759): fibroblast growth factor 7 isoform X1 [K04358]
- FGF20 (100538626): fibroblast growth factor 20 [K04358]
- FGF22 (100540464): fibroblast growth factor 22 isoform X1 [K04358]
- FGF5 (104910684): fibroblast growth factor 5 [K04358]
- FGF8 (104911992): fibroblast growth factor 8 isoform X1 [K04358]
- FGF4 (100540226): fibroblast growth factor 4 [K22603]
- FGF23 (100549914): fibroblast growth factor 23 [K22428]
- PDGFA (100545955): platelet-derived growth factor subunit A isoform X1 [K04359]
- PDGFB (100542930): platelet-derived growth factor subunit B [K17386]
- PDGFC (100547981): platelet-derived growth factor C [K05450]
- PDGFD (100543088): LOW QUALITY PROTEIN: platelet-derived growth factor D [K05450]
- INSRR (100541093): LOW QUALITY PROTEIN: insulin receptor-related protein [K05086; EC 2.7.10.1]
- EGFR (100543252): epidermal growth factor receptor isoform X1 [K04361; EC 2.7.10.1]
- FGFR1 (100547498): fibroblast growth factor receptor 1 isoform X1 [K04362; EC 2.7.10.1]
- FGFR2 (100540905): fibroblast growth factor receptor 2 isoform X1 [K05093; EC 2.7.10.1]
- FGFR3 (100543461): fibroblast growth factor receptor 3 [K05094; EC 2.7.10.1]
- FGFR4 (100544316): fibroblast growth factor receptor 4 [K05095; EC 2.7.10.1]
- PDGFRA (100542010): platelet-derived growth factor receptor alpha [K04363; EC 2.7.10.1]
- PDGFRB (100550611): platelet-derived growth factor receptor beta [K05089; EC 2.7.10.1]
- FN1 (100551213): fibronectin [K05717]
- 104914876: integrin alpha-1-like [K06480]
- ITGA2B (104916711): integrin alpha-IIb-like [K06476]
- ITGA4 (100545328): integrin alpha-4 [K06483]
- ITGA6 (100538428): integrin alpha-6 isoform X1 [K06485]
- ITGA7 (100550013): LOW QUALITY PROTEIN: integrin alpha-7 [K06583]
- ITGA8 (100546503): integrin alpha-8 [K06584]
- ITGA9 (100538631): integrin alpha-9 [K06585]
- ITGA11 (100547226): LOW QUALITY PROTEIN: integrin alpha-11 [K06587]
- ITGAV (100541922): integrin alpha-V [K06487]
- ITGB1 (100551464): integrin beta-1 isoform X1 [K05719]
- ITGB2 (100543565): integrin beta-2 [K06464]
- ITGB3 (100540307): integrin beta-3 [K06493]
- ITGB4 (100544044): integrin beta-4 isoform X4 [K06525]
- ITGB5 (104911802): integrin beta-5 [K06588]
- ITGB6 (100548345): integrin beta-6 [K06589]
- ITGB8 (100540683): integrin beta-8 isoform X1 [K06591]
- KNG1 (104912678): kininogen-1 [K03898]
- BDKRB1 (116216168): B1 bradykinin receptor [K03915]
- BDKRB2 (100542846): B2 bradykinin receptor isoform X1 [K03916]
- CHRM2 (100538353): muscarinic acetylcholine receptor M2 [K04130]
- CHRM3 (100548586): muscarinic acetylcholine receptor M3 [K04131]
- CHRM4 (100549620): muscarinic acetylcholine receptor M4 [K04132]
- CHRM5 (100542687): muscarinic acetylcholine receptor M5 [K04133]
- C5 (100538532): complement C5 [K03994]
- C6 (104914855): complement component C6 [K03995]
- C7 (100546320): complement component C7 [K03996]
- C8A (100547483): complement component C8 alpha chain [K03997]
- C8B (100547639): complement component C8 beta chain [K03998]
- C8G (104913649): complement component C8 gamma chain [K03999]
- GNA12 (100550659): guanine nucleotide-binding protein subunit alpha-12 [K04346]
- GNA13 (100540964): guanine nucleotide-binding protein subunit alpha-13 [K04639]
- GNG12 (100539211): guanine nucleotide-binding protein G(I)/G(S)/G(O) subunit gamma-12 [K04347]
- FGD3 (100545127): FYVE, RhoGEF and PH domain-containing protein 3 isoform X3 [K05722]
- BCAR1 (104913032): LOW QUALITY PROTEIN: breast cancer anti-estrogen resistance protein 1 [K05726]
- CFDP1 (100543321): LOW QUALITY PROTEIN: breast cancer anti-estrogen resistance protein 1 [K05726]
- CRK (100550512): adapter molecule crk [K04438]
- CRKL (100538907): crk-like protein [K04438]
- DOCK1 (100544294): dedicator of cytokinesis protein 1-like [K13708]
- SRC (100547597): proto-oncogene tyrosine-protein kinase Src [K05704; EC 2.7.10.2]
- SOS1 (100542624): son of sevenless homolog 1 [K03099]
- SOS2 (100540230): son of sevenless homolog 2 isoform X1 [K03099]
- HRAS (100546858): GTPase HRas [K02833]
- KRAS (100151750): GTPase KRas [K07827]
- NRAS (104914532): GTPase NRas [K07828]
- RRAS2 (100547062): ras-related protein R-Ras2 [K07830]
- MRAS (100544446): ras-related protein M-Ras [K07831]
- ARHGEF6 (100547020): rho guanine nucleotide exchange factor 6 isoform X1 [K05729]
- PIK3CD (100543492): phosphatidylinositol 4,5-bisphosphate 3-kinase catalytic subunit delta isoform [K00922; EC 2.7.1.153]
- PIK3CA (100546867): phosphatidylinositol 4,5-bisphosphate 3-kinase catalytic subunit alpha isoform [K00922; EC 2.7.1.153]
- PIK3R3 (100549888): phosphatidylinositol 3-kinase regulatory subunit gamma [K02649]
- PIK3R2 (100549239): phosphatidylinositol 3-kinase regulatory subunit beta [K02649]
- PIK3R1 (100548237): phosphatidylinositol 3-kinase regulatory subunit alpha isoform X1 [K02649]
- VAV2 (100541220): guanine nucleotide exchange factor VAV2 isoform X3 [K05730]
- VAV3 (100539361): guanine nucleotide exchange factor VAV3 [K05730]
- VAV3 (104912296): guanine nucleotide exchange factor VAV3 [K05730]
- VAV1 (104915730): proto-oncogene vav-like [K05730]
- TIAM1 (100540208): T-lymphoma invasion and metastasis-inducing protein 1 isoform X1 [K05731]
- BRAF (100550268): serine/threonine-protein kinase B-raf isoform X1 [K04365; EC 2.7.11.1]
- RAF1 (100541264): RAF proto-oncogene serine/threonine-protein kinase isoform X1 [K04366; EC 2.7.11.1]
- MAP2K1 (100543421): dual specificity mitogen-activated protein kinase kinase 1 isoform X2 [K04368; EC 2.7.12.2]
- MAP2K2 (100551337): dual specificity mitogen-activated protein kinase kinase 2 isoform X2 [K04369; EC 2.7.12.2]
- MAPK1 (100543845): mitogen-activated protein kinase 1 [K04371; EC 2.7.11.24]
- AKT3 (100545672): RAC-gamma serine/threonine-protein kinase isoform X2 [K04456; EC 2.7.11.1]
- AKT1 (100539659): RAC-alpha serine/threonine-protein kinase [K04456; EC 2.7.11.1]
- RGCC (100541155): regulator of cell cycle RGCC [K26108]
- ARHGEF12 (100548723): rho guanine nucleotide exchange factor 12 isoform X1 [K07532]
- ARHGAP35 (104916818): LOW QUALITY PROTEIN: rho GTPase-activating protein 35 [K05732]
- RHOA (100547488): transforming protein RhoA [K04513]
- RAC1 (100548156): ras-related C3 botulinum toxin substrate 1 [K04392]
- RAC2 (100547045): ras-related C3 botulinum toxin substrate 2 isoform X1 [K07860]
- RAC3 (100544672): ras-related C3 botulinum toxin substrate 3 isoform X1 [K07861]
- CDC42 (100546318): cell division control protein 42 homolog isoform X2 [K04393]
- PAK2 (100541412): serine/threonine-protein kinase PAK 2 [K04410; EC 2.7.11.1]
- PAK3 (100539360): serine/threonine-protein kinase PAK 3 [K05733; EC 2.7.11.1]
- PAK4 (100540875): serine/threonine-protein kinase PAK 4 isoform X2 [K05734; EC 2.7.11.1]
- PAK5 (100547824): serine/threonine-protein kinase PAK 5 isoform X1 [K05736; EC 2.7.11.1]
- PAK6 (100543151): serine/threonine-protein kinase PAK 6 [K05735; EC 2.7.11.1]
- ARHGEF7 (100538686): rho guanine nucleotide exchange factor 7 isoform X1 [K13710]
- ROCK1 (100539446): rho-associated protein kinase 1 [K04514; EC 2.7.11.39]
- ROCK2 (100538826): rho-associated protein kinase 2 isoform X1 [K17388; EC 2.7.11.39]
- MYLK4 (100543918): myosin light chain kinase family member 4 isoform X3 [K00907; EC 2.7.11.18]
- 100538449: myosin light chain kinase, smooth muscle-like isoform X1 [K00907; EC 2.7.11.18]
- MYLK2 (100542497): myosin light chain kinase 2, skeletal/cardiac muscle [K00907; EC 2.7.11.18]
- MYLK (100547989): myosin light chain kinase, smooth muscle isoform X1 [K00907; EC 2.7.11.18]
- MYLK3 (100551067): myosin light chain kinase 3 isoform X2 [K00907; EC 2.7.11.18]
- 104914090: neurofilament heavy polypeptide-like [K00907; EC 2.7.11.18]
- PPP1CB (100544698): serine/threonine-protein phosphatase PP1-beta catalytic subunit [K06269; EC 3.1.3.16]
- PPP1CC (100546973): serine/threonine-protein phosphatase PP1-gamma catalytic subunit [K06269; EC 3.1.3.16]
- PPP1CA (100550782): serine/threonine-protein phosphatase PP1-alpha catalytic subunit [K06269; EC 3.1.3.16]
- PPP1R12A (100539276): LOW QUALITY PROTEIN: protein phosphatase 1 regulatory subunit 12A [K06270]
- PPP1R12B (100545452): protein phosphatase 1 regulatory subunit 12B isoform X1 [K12329]
- PPP1R12B (104914452): protein phosphatase 1 regulatory subunit 12B isoform X1 [K12329]
- MYL2 (100547128): myosin regulatory light chain 2, ventricular/cardiac muscle isoform [K10351]
- MYL9 (100549745): myosin regulatory light polypeptide 9 [K12755]
- MYL10 (100539263): myosin regulatory light chain 10 [K12756]
- LOC100548741 (100548741): myosin regulatory light chain 2, smooth muscle minor isoform-like [K12757]
- LOC100548894 (100548894): myosin regulatory light chain 2, smooth muscle minor isoform isoform X2 [K12757]
- MYH9 (100551398): myosin-9 [K10352]
- MYH11 (100542649): myosin-11 isoform X1 [K10352]
- MYH10 (100545901): myosin-10 isoform X1 [K10352]
- DIAPH2 (100539769): protein diaphanous homolog 2 isoform X2 [K05741]
- SLC9A1 (100008573): LOW QUALITY PROTEIN: sodium/hydrogen exchanger 1 [K05742]
- PIP5K1B (100540819): LOW QUALITY PROTEIN: phosphatidylinositol 4-phosphate 5-kinase type-1 beta [K00889; EC 2.7.1.68]
- PIP5K1C (100543434): phosphatidylinositol 4-phosphate 5-kinase type-1 gamma [K00889; EC 2.7.1.68]
- PIP5K1A (100542814): phosphatidylinositol 4-phosphate 5-kinase type-1 alpha isoform X1 [K00889; EC 2.7.1.68]
- PIP4K2B (100551336): phosphatidylinositol 5-phosphate 4-kinase type-2 beta [K00920; EC 2.7.1.149]
- PIP4K2A (100543719): phosphatidylinositol 5-phosphate 4-kinase type-2 alpha isoform X1 [K00920; EC 2.7.1.149]
- PIKFYVE (100544400): 1-phosphatidylinositol 3-phosphate 5-kinase isoform X1 [K00921; EC 2.7.1.150]
- LIMK1 (100550102): LIM domain kinase 1 [K05743; EC 2.7.11.1]
- LIMK2 (100548509): LIM domain kinase 2 isoform X3 [K05744; EC 2.7.11.1]
- DIAPH3 (100551247): protein diaphanous homolog 3 isoform X1 [K05745]
- BAIAP2 (100550206): brain-specific angiogenesis inhibitor 1-associated protein 2 [K05627]
- ENAH (100547100): LOW QUALITY PROTEIN: protein enabled homolog [K05746]
- WASL (100542107): LOW QUALITY PROTEIN: neural Wiskott-Aldrich syndrome protein [K23612]
- WASF2 (100545294): wiskott-Aldrich syndrome protein family member 2 [K05748]
- CYFIP2 (100541932): cytoplasmic FMR1-interacting protein 2 [K05749]
- CYFIP1 (109363687): LOW QUALITY PROTEIN: cytoplasmic FMR1-interacting protein 1 [K05749]
- NCKAP1L (100545969): nck-associated protein 1-like [K05750]
- NCKAP1 (100541002): nck-associated protein 1 isoform X1 [K05750]
- ABI2 (100543472): abl interactor 2 isoform X1 [K05751]
- WASF1 (100544489): wiskott-Aldrich syndrome protein family member 1 [K05753]
- ACTR2 (100538720): actin-related protein 2 [K17260]
- ACTR3B (100545482): actin-related protein 3B isoform X1 [K18584]
- ACTR3 (100538994): actin-related protein 3 [K18584]
- ARPC1B (100539832): actin-related protein 2/3 complex subunit 1B isoform X1 [K05757]
- ARPC1A (100539675): actin-related protein 2/3 complex subunit 1A isoform X1 [K05757]
- ARPC2 (100541974): actin-related protein 2/3 complex subunit 2 [K05758]
- ARPC3 (100539007): actin-related protein 2/3 complex subunit 3 [K05756]
- ARPC5 (100540489): actin-related protein 2/3 complex subunit 5 [K05754]
- ARPC5L (104913721): actin-related protein 2/3 complex subunit 5-like protein [K05754]
- 100542800: actin, cytoplasmic type 5 [K05692]
- ACTB (100303677): actin, cytoplasmic 1 [K05692]
- ACTG1 (100544583): actin, cytoplasmic 2-like [K05692]
- PFN3 (100544644): profilin-3 [K05759]
- PFN4 (100545777): profilin-4 isoform X1 [K05759]
- PFN2 (100549018): profilin-2 isoform X1 [K05759]
- PXN (100544102): paxillin isoform X1 [K05760]
- EZR (100546943): ezrin [K08007]
- RDX (100549813): LOW QUALITY PROTEIN: radixin [K05762]
- MSN (100549523): moesin isoform X1 [K05763]
- LOC100539160 (100539160): thymosin beta-12 [K05764]
- CFL2 (100549265): cofilin-2 [K05765]
- SSH2 (100544732): LOW QUALITY PROTEIN: protein phosphatase Slingshot homolog 2 [K05766; EC 3.1.3.16, 3.1.3.48]
- SSH1 (100551427): protein phosphatase Slingshot homolog 1 isoform X1 [K05766; EC 3.1.3.16, 3.1.3.48]
- SSH3 (104916913): protein phosphatase Slingshot homolog 3 [K05766; EC 3.1.3.16, 3.1.3.48]
- VCL (100302597): vinculin [K05700]
- IQGAP1 (100550295): ras GTPase-activating-like protein IQGAP1 [K16848]
- IQGAP2 (100543341): ras GTPase-activating-like protein IQGAP2 isoform X1 [K05767]
- GSN (100547544): gelsolin isoform X1 [K05768]
- SCIN (100543828): LOW QUALITY PROTEIN: adseverin-like [K05768]
- ACTN1 (100539916): alpha-actinin-1 isoform X3 [K05699]
- 104915165: adenomatous polyposis coli protein [K02085]
- APC2 (100544685): LOW QUALITY PROTEIN: adenomatous polyposis coli protein 2 [K02085]
- ARHGEF4 (100544917): rho guanine nucleotide exchange factor 4 [K05769]
- SPATA13 (100547204): spermatogenesis-associated protein 13 [K05769]
- 104909282: uncharacterized protein LOC104909282 [K05769]
- 104917573: uncharacterized protein LOC104917573 [K05769]

Compounds on the reference map, across all species:
1-Acyl-sn-glycerol 3-phosphate; Acetylcholine; 1-Phosphatidyl-D-myo-inositol 4,5-bisphosphate; Phosphatidylinositol-3,4,5-trisphosphate; 1-Phosphatidyl-1D-myo-inositol 3,4-bisphosphate

Name of this pathway: Regulation of actin cytoskeleton - Meleagris gallopavo (turkey)
KEGG pathway mgp04810
Class: Cellular Processes > Cell motility

Related pathways:
- MAPK signaling pathway; Focal adhesion; Adherens junction
